Nucleotide salvage pathway in Timonella senegalensis JC301
Subsystem of AGORA2 Timonella senegalensis JC301, a genome-scale metabolic model of Timonella senegalensis JC301, version 2.01. It holds 4 reactions and 5 genes.

1. Adenine Phosphoribosyltransferase (ADPT), EC 2.4.2.7, 2.4.2.8
   Adenine + 5-Phospho-alpha-D-ribose 1-diphosphate -> AMP + Diphosphate  (cytosol)
   Genes: HGSM_RS06485

2. Guanine Phosphoribosyltransferase (GUAPRT), EC 2.4.2.22, 2.4.2.7, 2.4.2.8
   Guanine + 5-Phospho-alpha-D-ribose 1-diphosphate -> GMP + Diphosphate  (cytosol)
   Genes: HGSM_RS11175 or HGSM_RS12680

3. Hypoxanthine Phosphoribosyltransferase (Hypoxanthine) (HXPRT), EC 2.4.2.8
   Hypoxanthine + 5-Phospho-alpha-D-ribose 1-diphosphate -> IMP + Diphosphate  (cytosol)
   Genes: HGSM_RS11175

4. uracil phosphoribosyltransferase (UPPRT), EC 2.4.2.9
   5-Phospho-alpha-D-ribose 1-diphosphate + uracil -> Diphosphate + UMP  (cytosol)
   Genes: (HGSM_RS07395 or HGSM_RS01585) and HGSM_RS07395